A KEGG organism pathway
Organism: Apis mellifera (honey bee) (Eukaryotes > Animals > Insects > Hymenoptera)
The steps and any description are KEGG's general ones. This genome's genes are matched to them by orthology.

[Interactions and regulation (reference wiring, genes placed by orthology)]
  100576402 [ATR] phosphorylates FANCI.
  100576402 [ATR] phosphorylates 100576640 [BRCA1].
  The complex of Usp1 + 411121 [WDR48] inhibits Fancl.
  The complex of Fancl + 726740 [UBE2T] ubiquitinates FANCI and Fancd2.
  Fancd2 activates 725687 [BRCA2] and 100577784 [FAN1].
  725687 [BRCA2] activates 552450 [RAD51].
  100577784 [FAN1] activates the complex of Mlh1 + Pms2.
  The complex of Blm + Top3beta/Top3alpha binds 725418 [RFA2]/113219256 [RFA2]/726757 [RPA3].
  411185 [BRIP1] binds 725687 [BRCA2].
  411185 [BRIP1] activates the complex of Mlh1 + Pms2.

[Genes]
  100576402: serine/threonine-protein kinase atr-like [K06640; EC 2.7.11.1]
  Fancl (727490): E3 ubiquitin-protein ligase FANCL [K10606; EC 2.3.2.27]
  411121: WD repeat-containing protein 48 [K15361]
  Usp1 (409389): ubiquitin specific protease-like [K11832; EC 3.4.19.12]
  726740: ubiquitin-conjugating enzyme E2 T [K13960; EC 2.3.2.23]
  FANCI (726651): Fanconi anemia group I protein [K10895]
  Fancd2 (727180): Fanconi anemia group D2 protein isoform X2 [K10891]
  725687: breast cancer type 2 susceptibility protein [K08775]
  552450: DNA repair protein RAD51 homolog [K04482]
  100576640: uncharacterized protein LOC100576640 isoform X2 [K10605; EC 2.3.2.27]
  411185: Fanconi anemia group J protein isoform X1 [K15362; EC 5.6.2.3]
  100577784: fanconi-associated nuclease 1 isoform X1 [K15363; EC 3.1.21.-, 3.1.4.1]
  Mlh1 (724296): DNA mismatch repair protein Mlh1 isoform X1 [K08734]
  Pms2 (100576649): mismatch repair endonuclease PMS2 [K10858]
  Rev1 (726862): DNA repair protein REV1 isoform X1 [K03515; EC 2.7.7.-]
  DNApol-zeta (100578071): DNA polymerase zeta catalytic subunit [K02350; EC 2.7.7.7]
  DNApol-eta (726583): DNA polymerase eta [K03509; EC 2.7.7.7]
  PolI (551219): DNA polymerase iota [K03510; EC 2.7.7.7]
  Top3beta (552787): DNA topoisomerase 3-beta-1 isoform X2 [K03165; EC 5.6.2.1]
  Top3alpha (410571): DNA topoisomerase 3-alpha [K03165; EC 5.6.2.1]
  Blm (412756): Bloom syndrome protein homolog isoform X1 [K10901; EC 5.6.2.4]
  725418: replication protein [K10739]
  113219256: replication protein [K10739]
  726757: replication protein [K10740]
  mus81 (725951): LOW QUALITY PROTEIN: crossover junction endonuclease MUS81 [K08991; EC 3.1.22.-]
  mms4 (552851): crossover junction endonuclease EME1 [K10882; EC 3.1.22.-]
  mei-9 (725405): DNA repair endonuclease XPF isoform X1 [K10848; EC 3.1.-.-]
  Ercc1 (551316): DNA excision repair protein ERCC-1 [K10849]
  slx1 (102656132): structure-specific endonuclease subunit slx1 [K15078; EC 3.6.1.-]

This pathway is Fanconi anemia pathway - Apis mellifera (honey bee).
KEGG pathway ame03460
Class: Genetic Information Processing > Replication and repair
